RNA processing > pre-RNA splicing > U2-type-intron-specific major spliceosome > U1/U2/U4/U5-snRNP assembly factor
Arabidopsis thaliana, MapMan bin assignment (MapMan store resource 532)

Identifier: 16.1.1.9
Parent bin: RNA processing > pre-RNA splicing > U2-type-intron-specific major spliceosome

Genes assigned to this bin (1):
- AT5G62290 (nucleotide-sensitive chloride conductance regulator (ICln) family protein)
